Regulation of Glucokinase by Glucokinase Regulatory Protein

Organism: Mus musculus
Source: Reactome R-MMU-170822; GO: regulation of glycolytic process (GO:0006110)

Inferred computationally, by protein orthology, from the curated human pathway; names of forms and residue numbers follow that pathway's proteins.

PMID: 14627435, 10601273

Part of: Glycolysis

Steps, following the curated links (steps without a link are placed after those that make their inputs), forming a cycle whose starting point here is arbitrary:

(1) glucokinase (GCK1) + glucokinase regulatory protein (GKRP) <=> GCK1:GKRP complex
Inputs: GCK + GCKR
Outputs: GCK1:GCKR complex
Takes place in: cytosol
Catalysed by: GCKR, kinase inhibitor activity
Activated by: Fru(6)P | Sor6P
Inhibitors (-): Fru 1-P
Where:
  GCK1:GCKR complex = complex of GCK, GCKR
  Fru(6)P = beta-D-fructofuranose 6-phosphate(2-)
  Fru 1-P = keto-D-fructose 1-phosphate
  Sor6P = D-glucitol 6-phosphate
PMID: 14627435
Next: step 2

(2) NPC transports GCK1:GCKR from cytosol to nucleoplasm
Inputs: GCK1:GCKR complex [cytosol]
Outputs: GCK1:GCKR complex [nucleoplasm]
Catalysed by: Nuclear Pore Complex (NPC) [nuclear envelope], structural constituent of nuclear pore
Where:
  Nuclear Pore Complex (NPC) = complex of 8 AAAS(1-546), 32 Nup62 Complex, 16 NUP210, 48 RAE1, 16 Nup42, 16 POM121, 8 NUP214, 32 NUP50, 32 NUP88, 16 NUP188, 32 NDC1, 8 NUP153, 8 RANBP2, 16 TPR, 8 NUP98-4, 16 SEH1L-2, 32 Nup93 complex, 32 Nup107-160 complex
  Nup62 Complex = complex of NUP62, NUP58-1, NUP54
  Nup93 complex = complex of NUP155, NUP93, NUP35, NUP205
  Nup107-160 complex = complex of NUP37, NUP43, NUP107, NUP85, NUP133, SEC13, NUP98-5, SEH1L-1, NUP160
PMID: 10601273
Next: step 3

(3) Dissociation of the nucleoplasmic GCK1:GCKR complex
Inputs: GCK1:GCKR complex
Outputs: GCK + GCKR
Takes place in: nucleoplasm
Catalysed by: GCK1:GCKR complex, glucose sensor activity (active unit: GCKR)
Activated by: Glc
Where:
  Glc = D-glucopyranose
PMID: 10601273
Next: step 4

(4) NPC exports GCK1 from nucleus
Inputs: GCK [nucleoplasm]
Outputs: GCK [cytosol]
PMID: 10601273
Next: step 1

(5) cytosolic GCK1:GKRP complex <=> glucokinase (GCK1) + glucokinase regulatory protein (GKRP)
Inputs: GCK1:GCKR complex
Outputs: GCK + GCKR
Takes place in: cytosol
Activated by: Fru 1-P
Inhibitors (-): Fru(6)P | Sor6P
PMID: 14627435, 10601273

Members (31): Aaas, Gck, Gckr, Ndc1, Nup107, Nup133, Nup153, Nup155, Nup160, Nup188, Nup205, Nup210, Nup214, Nup35, Nup37, Nup42, Nup43, Nup50, Nup54, Nup58, Nup62, Nup85, Nup88, Nup93, Nup98, Pom121, Rae1, Ranbp2, Sec13, Seh1l, Tpr